# Photosynthesis > photorespiration

Organism: Capsicum annuum
Source: MapMan bin assignment (PLAZA 5.0)

Photosynthesis > photorespiration > phosphoglycolate phosphatase (3):
CAN.G321.12, CAN.G676.36, CAN.G1263.1

Photosynthesis > photorespiration > glycolate oxidase (3):
CAN.G1003.12, CAN.G1145.2, CAN.G904.18

Photosynthesis > photorespiration > aminotransferase activities (3):
CAN.G282.55 CAN.G484.7 CAN.G1821.2

Photosynthesis > photorespiration > glycine decarboxylase complex (8):
CAN.G484.79, CAN.G1014.12, CAN.G208.91, CAN.G845.33, CAN.G149.27, CAN.G201.15, CAN.G305.51, CAN.G117.1

Photosynthesis > photorespiration > serine hydroxymethyltransferase (SHM) (6):
- CAN.G208.74
- CAN.G723.18
- CAN.G765.40
- CAN.G798.18
- CAN.G1061.36
- CAN.G6.18

Photosynthesis > photorespiration > hydroxypyruvate reductase activities (12):
CAN.G1040.7, CAN.G144.9, CAN.G1561.10, CAN.G1561.7, CAN.G1561.8, CAN.G1561.9, CAN.G438.20, CAN.G438.22, CAN.G438.23, CAN.G588.84, CAN.G810.5, CAN.G981.64

Photosynthesis > photorespiration > glycerate kinase (1):
- CAN.G438.45

Photosynthesis > photorespiration > glycerate:glycolate transporter (1):
- CAN.G773.16

Identifier: 1.3
Parent bin: Photosynthesis
Child terms with annotated genes: Photosynthesis > photorespiration > phosphoglycolate phosphatase (3); Photosynthesis > photorespiration > glycolate oxidase (3); Photosynthesis > photorespiration > aminotransferase activities (3); Photosynthesis > photorespiration > glycine decarboxylase complex (8); Photosynthesis > photorespiration > serine hydroxymethyltransferase (SHM) (6); Photosynthesis > photorespiration > hydroxypyruvate reductase activities (12); Photosynthesis > photorespiration > glycerate kinase (1); Photosynthesis > photorespiration > glycerate:glycolate transporter (1)
